L-proline biosynthesis in Gulbenkiania mobilis

Class: Amino-acid biosynthesis. Proteins placed by automatic annotation (unreviewed entries).

Sub-pathway: L-glutamate 5-semialdehyde from L-glutamate
Step 1 of 2: glutamate 5-kinase (EC 2.7.2.11). Genes: proB (Ga0061063_1921, A0A0K6GZ59)
  L-glutamate + ATP = L-glutamyl 5-phosphate + ADP [RHEA:14877]
Step 2 of 2: glutamate-5-semialdehyde dehydrogenase (EC 1.2.1.41). Genes: proA (Ga0061063_1540, A0A0K6GWD2)
  L-glutamate 5-semialdehyde + phosphate + NADP(+) = L-glutamyl 5-phosphate + NADPH + H(+) [RHEA:19541]

Sub-pathway: L-proline from L-glutamate 5-semialdehyde
Step 1 of 1: pyrroline-5-carboxylate reductase (EC 1.5.1.2). Genes: proC (Ga0061063_1550, A0A0K6GWF1)
  L-proline + NAD(+) = (S)-1-pyrroline-5-carboxylate + NADH + 2 H(+) [RHEA:14105]
  L-proline + NADP(+) = (S)-1-pyrroline-5-carboxylate + NADPH + 2 H(+) [RHEA:14109]
